thromboxane biosynthetic pathway
Chlorocebus sabaeus, Rat Genome Database Pathway Ontology annotations

Those metabolic reactions involved in the synthesis of thromboxane - eicosanoid prostanoids essential for the homeostasis of the cardiovascular system.

Identifier: PW:0001533
Parent terms: is a thromboxane metabolic pathway; is a prostanoid biosynthetic pathway
Evidence codes: ISO sequence orthology

Genes annotated directly (1):
- TBXAS1 (thromboxane A synthase 1): ISO PMID:22679221
